L-rhamnose degradation in Clostridium estertheticum

Class: Carbohydrate degradation. Proteins placed by automatic annotation (unreviewed entries).

Sub-pathway: glycerone phosphate from L-rhamnose
Step 1 of 3: L-rhamnose isomerase (EC 5.3.1.14). Genes: rhaA (A7L45_04770, A0A1J0GDL2)
  L-rhamnopyranose = L-rhamnulose [RHEA:23160]
Step 3 of 3: rhamnulose-1-phosphate aldolase (EC 4.1.2.19). Genes: rhaD (A7L45_04855, A0A1J0GEV5)
  L-rhamnulose 1-phosphate = (S)-lactaldehyde + dihydroxyacetone phosphate [RHEA:19689]
